Organism: Lichenibacterium ramalinae. Proteins placed by automatic annotation (unreviewed entries).

Sub-pathway: 7,8-dihydroneopterin triphosphate from GTP
Step 1 of 1: GTP cyclohydrolase I (EC 3.5.4.16). Genes: D3272_14230 (A0A4Q2RCC1), D3272_00240 (A0A4V1RJ77)
  GTP + H2O = 7,8-dihydroneopterin 3'-triphosphate + formate + H(+) [RHEA:17473]

Pathway: 7,8-dihydroneopterin triphosphate biosynthesis (cofactor biosynthesis) in Lichenibacterium ramalinae.
